Organism: Asparagus officinalis
Source: MapMan bin assignment (PLAZA 5.0)

Genes assigned to this bin (1):
- evm.TU.AsparagusV1_05.2103.V1.1

MapMan bin: DNA damage response > nucleotide excision repair (NER) > multi-functional TFIIh complex > CAK kinase module > cyclin subunit
Identifier: 14.6.3.1.2
Parent bin: DNA damage response > nucleotide excision repair (NER) > multi-functional TFIIh complex > CAK kinase module
